MapMan bin: Redox homeostasis > ascorbate-based redox regulation > dehydroascorbate reductase (DHAR)
Species: Durio zibethinus
Database: MapMan bin assignment (PLAZA 5.0)
Identifier: 10.5.3
Parent bin: Redox homeostasis > ascorbate-based redox regulation

Genes assigned to this bin (4):
Duzib106G0266, Duzib133G0741, Duzib128G0283, Duzib114G0234
